Murein Biosynthesis in Nocardiopsis halotolerans DSM 44410
Subsystem of EMBL GEMs Nocardiopsis halotolerans DSM 44410, a genome-scale metabolic model of Nocardiopsis halotolerans DSM 44410. It holds 9 reactions and 4 genes.
The model file names no subsystems; reactions are grouped by the subsystem or pathway that their identifiers have in BiGG, VMH, KEGG or MetaCyc, so a group may be only a fragment of its pathway.

1. Murein D,D-carboxypeptidase (murein5p3p) (periplasm), EC 3.4.16.4
   H2O + Two linked disacharide pentapeptide and tripeptide murein units (uncrosslinked, middle of chain) -> D-Alanine + Two linked disacharide tetrapeptide and tripeptide murein units (uncrosslinked, middle of chain)  (periplasm)
   Genes: WP_017571117.1

2. Murein L,D-carboxypeptidase (murein4p3p) (periplasm), EC 3.4.17.13
   H2O + Two linked disacharide tetrapeptide and tripeptide murein units (uncrosslinked, middle of chain) -> D-Alanine + Two linked disacharide tripeptide murein units (uncrosslinked, middle of chain)  (periplasm)

3. Murein polymerizing transglycosylase
   2 Undecaprenyl-diphospho-N-acetylmuramoyl-(N-acetylglucosamine)-L-ala-D-glu-meso-2,6-diaminopimeloyl-D-ala-D-ala [cytosol] -> 2 H+ [cytosol] + 2 Undecaprenyl diphosphate [cytosol] + Two linked disacharide pentapeptide murein units (uncrosslinked, middle of chain) [periplasm]
   Genes: WP_026122934.1 or WP_040685032.1

4. Murein crosslinking transpeptidase 1A:(A2pm->D-ala) (periplasm)
   Two linked disacharide pentapeptide murein units (uncrosslinked, middle of chain) -> D-Alanine + Two disacharide linked murein units, pentapeptide crosslinked tetrapeptide (A2pm->D-ala) (middle of chain)  (periplasm)
   Genes: WP_017573970.1

5. Murein D,D-carboxypeptidase (murein5px4p) (periplasm), EC 3.4.16.4
   H2O + Two disacharide linked murein units, pentapeptide crosslinked tetrapeptide (A2pm->D-ala) (middle of chain) -> D-Alanine + Two disacharide linked murein units, tetrapeptide corsslinked tetrapeptide (A2pm->D-ala) (middle of chain)  (periplasm)
   Genes: WP_017571117.1

6. Murein crosslinking transpeptidase 1B:(A2pm->A2pm) (periplasm)
   Two linked disacharide pentapeptide murein units (uncrosslinked, middle of chain) -> D-Alanyl-D-alanine + Two disacharide linked murein units, pentapeptide corsslinked tripeptide (A2pm->A2pm) (middle of chain)  (periplasm)
   Genes: WP_017573970.1

7. Murein D,D-carboxypeptidase (murein5p5p) (periplasm), EC 3.4.16.4
   H2O + Two linked disacharide pentapeptide murein units (uncrosslinked, middle of chain) -> D-Alanine + Two linked disacharide pentapeptide and tetrapeptide murein units (uncrosslinked, middle of chain)  (periplasm)
   Genes: WP_017571117.1

8. Murein D,D-carboxypeptidase (murein5p4p) (periplasm), EC 3.4.16.4
   H2O + Two linked disacharide pentapeptide and tetrapeptide murein units (uncrosslinked, middle of chain) -> D-Alanine + Two linked disacharide tetrapeptide murein units (uncrosslinked, middle of chain)  (periplasm)
   Genes: WP_017571117.1

9. Murein L,D-carboxypeptidase (murein4p4p) (periplasm), EC 3.4.17.13
   H2O + Two linked disacharide tetrapeptide murein units (uncrosslinked, middle of chain) -> D-Alanine + Two linked disacharide tetrapeptide and tripeptide murein units (uncrosslinked, middle of chain)  (periplasm)